Cytochrome P450 4A11 (Cytochrome P450 4A10, Cyp4a10, UniProt O88833)

Organism: Mus musculus
EC: 1.14.13.205

Function:
Cytochromes P450 are a group of heme-thiolate monooxygenases. In liver microsomes, this enzyme is involved in an NADPH-dependent electron transport pathway. It oxidizes a variety of structurally unrelated compounds, including steroids, fatty acids, and xenobiotics.

Reactions catalysed:
Arachidonic acid + Oxygen => 20-Hydroxyeicosatetraenoic acid + Water